Proline biosynthesis in Atlantibacter hermannii ATCC 33651

Genome GCF_008064855.1 (Gammaproteobacteria); 3 of 4 orthologous groups present.

- ProB, Glutamate 5-kinase (COG0263; EC 2.7.2.11): FV157_RS12390 (WP_002438593.1, 367 aa)
  L-glutamate + ATP = L-glutamyl 5-phosphate + ADP
- ProA, Gamma-glutamyl phosphate reductase (COG0014; EC 1.2.1.41): FV157_RS12395 (WP_148052359.1, 417 aa)
  L-glutamate 5-semialdehyde + phosphate + NADP(+) = L-glutamyl 5-phosphate + NADPH + H(+)
- ProC, Pyrroline-5-carboxylate reductase (COG0345; EC 1.5.1.2): FV157_RS12825 (WP_002437070.1, 269 aa)
  (1) L-proline + NAD(+) = (S)-1-pyrroline-5-carboxylate + NADH + 2 H(+). (2) L-proline + NADP(+) = (S)-1-pyrroline-5-carboxylate + NADPH + 2 H(+)
Not found in this genome: OCDMu (COG2423)
